A KEGG organism pathway
Organism: Bombilactobacillus bombi (Prokaryotes > Bacteria > Bacilli > Bombilactobacillus)
Genes are placed on KEGG's reference pathway by orthology. The organism may not use every step.

Reactions
D-Glucose 1-phosphate => UDP-glucose. UTP + D-Glucose 1-phosphate <=> Diphosphate + UDP-glucose (R00289, EC 2.7.7.9). Catalysed by UTP--glucose-1-phosphate uridylyltransferase: galU (DS830_05105).
D-Glucose 1-phosphate <=> D-Glucose 6-phosphate (R08639, EC 5.4.2.2). Catalysed by phosphoglucomutase: DS830_04650.
D-Glucose => D-Glucose 6-phosphate. ATP + D-Glucose <=> ADP + D-Glucose 6-phosphate (R00299, EC 2.7.1.2). Catalysed by glucokinase: DS830_02030.
beta-D-Glucose 1-phosphate <=> D-Glucose 6-phosphate (R11310, EC 5.4.2.6). Catalysed by beta-phosphoglucomutase: pgmB (DS830_06060).
D-Glucose 6-phosphate <=> D-Fructose 6-phosphate (R00771, EC 5.3.1.9). Catalysed by glucose-6-phosphate isomerase: DS830_04240.
alpha,alpha'-Trehalose 6-phosphate => D-Glucose + D-Glucose 6-phosphate. H2O + alpha,alpha'-Trehalose 6-phosphate <=> D-Glucose + D-Glucose 6-phosphate (R00837, EC 3.2.1.93). Catalysed by trehalose-6-phosphate hydrolase: treC (DS830_07620).
alpha,alpha-Trehalose => alpha,alpha'-Trehalose 6-phosphate. alpha,alpha-Trehalose + Protein N(pi)-phospho-L-histidine <=> alpha,alpha'-Trehalose 6-phosphate + Protein histidine (R02780, EC 2.7.1.201). Catalysed by sugar PTS system EIIA component: DS830_02540.
Cellobiose => 6-Phospho-beta-D-glucosyl-(1,4)-D-glucose. Protein N(pi)-phospho-L-histidine + Cellobiose <=> Protein histidine + 6-Phospho-beta-D-glucosyl-(1,4)-D-glucose (R11172, EC 2.7.1.205). Catalysed by cellobiose PTS system EIIA component: DS830_08080; cellobiose PTS system EIIB component: DS830_08075; cellobiose PTS system EIIC component: DS830_05620, DS830_06080, DS830_06645, DS830_08050, celB (DS830_08070), celB (DS830_08360).
6-Phospho-beta-D-glucosyl-(1,4)-D-glucose => D-Glucose 6-phosphate + D-Glucose. 6-Phospho-beta-D-glucosyl-(1,4)-D-glucose + H2O <=> D-Glucose + D-Glucose 6-phosphate (R00839, EC 3.2.1.86). Catalysed by 6-phospho-beta-glucosidase: DS830_05965, DS830_06035, DS830_06085, DS830_06815, DS830_07885, DS830_08045, DS830_08065, DS830_08355.
Maltose => Maltose 6'-phosphate. Protein N(pi)-phospho-L-histidine + Maltose <=> Protein histidine + Maltose 6'-phosphate (R04111, EC 2.7.1.208). Catalysed by sugar PTS system EIIA component: DS830_02540; maltose/glucose PTS system EIICB component: DS830_02530.
Sucrose => D-Glucose + D-Fructose. Sucrose + H2O <=> D-Fructose + D-Glucose (R00801, EC 3.2.1.26). Catalysed by beta-fructofuranosidase: DS830_06145, DS830_08165.
D-Fructose => D-Fructose 6-phosphate. ATP + D-Fructose <=> ADP + D-Fructose 6-phosphate (R00760, EC 2.7.1.4). Catalysed by fructokinase: DS830_07130.
Sucrose 6-phosphate => D-Fructose + D-Glucose 6-phosphate. Sucrose 6-phosphate + H2O <=> D-Fructose + D-Glucose 6-phosphate (R03921, EC 3.2.1.26). Catalysed by beta-fructofuranosidase: DS830_06145, DS830_08165.

Compounds on the reference map, across all species
UDP-glucose; D-Glucose; D-Fructose 6-phosphate; Sucrose; D-Glucose 6-phosphate; D-Fructose; D-Glucose 1-phosphate; Cellobiose; Maltose; Isomaltose; Starch; Dextran; GDP-glucose; ADP-glucose; CDP-glucose; beta-D-Glucose 1-phosphate; alpha,alpha'-Trehalose 6-phosphate; Amylose; Dextrin; Cellulose; beta-D-Glucoside; 1,3-beta-D-Glucan; Cyclomaltodextrin; alpha,alpha-Trehalose; alpha-D-Glucose 1,6-bisphosphate; Levanbiose; Cellodextrin; Maltodextrin; Sucrose 6'-phosphate; Maltose 6'-phosphate; (2,1-beta-D-Fructosyl)n; 6-Phospho-beta-D-glucosyl-(1,4)-D-glucose; 3-Ketosucrose; Levan; 1-alpha-D-[(1->4)-alpha-D-Glucosyl](n-1)-alpha-D-glucopyranoside; Sucrose 6-phosphate; alpha-Maltose 1-phosphate

The pathway described above: Starch and sucrose metabolism - Bombilactobacillus bombi
KEGG pathway lbm00500
Class: Metabolism > Carbohydrate metabolism

Related pathways
Glycolysis / Gluconeogenesis; Amino sugar and nucleotide sugar metabolism
